# Pyruvate metabolism - Sulfurovum lithotrophicum
KEGG pathway slh00620
Organism: Sulfurovum lithotrophicum (Prokaryotes > Bacteria > Campylobacterota > Sulfurovum)
The steps and any description are KEGG's general ones. This genome's genes are matched to them by orthology.
Class: Metabolism > Carbohydrate metabolism

Pyruvate oxidation, pyruvate => acetyl-CoA (module M00307, complete in this genome)
1. Pyruvate + Thiamin diphosphate => 2-(alpha-Hydroxyethyl)thiamine diphosphate. Pyruvate + Thiamin diphosphate <=> 2-(alpha-Hydroxyethyl)thiamine diphosphate + CO2 (R00014, EC 1.2.4.1). Catalysed by pyruvate dehydrogenase E1 component subunit alpha: YH65_06785; pyruvate dehydrogenase E1 component subunit beta: YH65_06775.
2. 2-(alpha-Hydroxyethyl)thiamine diphosphate + Enzyme N6-(lipoyl)lysine <=> [Dihydrolipoyllysine-residue acetyltransferase] S-acetyldihydrolipoyllysine + Thiamin diphosphate (R03270, EC 1.2.4.1). Catalysed by pyruvate dehydrogenase E1 component subunit alpha: YH65_06785; pyruvate dehydrogenase E1 component subunit beta: YH65_06775.
3. [Dihydrolipoyllysine-residue acetyltransferase] S-acetyldihydrolipoyllysine <=> Acetyl-CoA + Enzyme N6-(dihydrolipoyl)lysine. Acetyl-CoA + Enzyme N6-(dihydrolipoyl)lysine <=> CoA + [Dihydrolipoyllysine-residue acetyltransferase] S-acetyldihydrolipoyllysine (R02569, EC 2.3.1.12). Catalysed by pyruvate dehydrogenase E2 component (dihydrolipoyllysine-residue acetyltransferase): YH65_05860, YH65_06795.
- Alternative to steps 1-3: Pyruvate => Acetyl-CoA. Pyruvate + CoA + NAD+ <=> Acetyl-CoA + CO2 + NADH + H+ (R00209, EC 1.2.1.104). Catalysed by pyruvate dehydrogenase E1 component subunit alpha: YH65_06785; pyruvate dehydrogenase E1 component subunit beta: YH65_06775; dihydrolipoyl dehydrogenase: YH65_05855; pyruvate dehydrogenase E2 component (dihydrolipoyllysine-residue acetyltransferase): YH65_05860, YH65_06795. Alternatively: 2 Reduced ferredoxin + Acetyl-CoA + CO2 + 2 H+ <=> 2 Oxidized ferredoxin + Pyruvate + CoA (R01196, EC 1.2.7.1, 1.2.7.11). Catalysed by pyruvate ferredoxin oxidoreductase alpha subunit: YH65_10060; pyruvate ferredoxin oxidoreductase beta subunit: YH65_10055; pyruvate ferredoxin oxidoreductase delta subunit: porD (YH65_10065); pyruvate ferredoxin oxidoreductase gamma subunit: porC (YH65_10070); 2-oxoglutarate/2-oxoacid ferredoxin oxidoreductase subunit alpha: YH65_08250; 2-oxoglutarate/2-oxoacid ferredoxin oxidoreductase subunit beta: YH65_08245. Alternatively: Pyruvate + CoA + Oxidized flavodoxin <=> Acetyl-CoA + CO2 + Reduced flavodoxin (R10866, EC 1.2.8.1). Catalysed by pyruvate synthase (flavodoxin) subunit A: YH65_10060; pyruvate synthase (flavodoxin) subunit B: YH65_10055; pyruvate synthase (flavodoxin) subunit C: porC; pyruvate synthase (flavodoxin) subunit D: porD.
4. Enzyme N6-(dihydrolipoyl)lysine <=> Enzyme N6-(lipoyl)lysine. Enzyme N6-(dihydrolipoyl)lysine + NAD+ <=> Enzyme N6-(lipoyl)lysine + NADH + H+ (R07618, EC 1.8.1.4). Catalysed by dihydrolipoyl dehydrogenase: YH65_05855.

Phosphate acetyltransferase-acetate kinase pathway, acetyl-CoA => acetate (module M00579, complete in this genome)
1. Acetyl-CoA <=> Acetyl phosphate. Acetyl-CoA + Orthophosphate <=> CoA + Acetyl phosphate (R00230, EC 2.3.1.8). Catalysed by phosphate acetyltransferase: YH65_02065.
2. Acetyl phosphate <=> Acetate. ATP + Acetate <=> ADP + Acetyl phosphate (R00315, EC 2.7.2.1). Catalysed by acetate kinase: YH65_02060.

Further reactions
- (S)-Malate <=> Pyruvate + CO2. (S)-Malate + NADP+ <=> Pyruvate + CO2 + NADPH + H+ (R00216, EC 1.1.1.40). Catalysed by malate dehydrogenase (oxaloacetate-decarboxylating)(NADP+): YH65_08575.
- Oxaloacetate <=> (S)-Malate. (S)-Malate + NAD+ <=> Oxaloacetate + NADH + H+ (R00342, EC 1.1.1.37). Catalysed by malate dehydrogenase: YH65_08285, YH65_08290.
- Pyruvate <=> Phosphoenolpyruvate. ATP + Pyruvate + H2O <=> AMP + Phosphoenolpyruvate + Orthophosphate (R00199, EC 2.7.9.2). Catalysed by pyruvate, water dikinase: YH65_05885.
- Phosphoenolpyruvate => Pyruvate. ATP + Pyruvate <=> ADP + Phosphoenolpyruvate (R00200, EC 2.7.1.40). Catalysed by pyruvate kinase: YH65_09045.
- Acetyl phosphate => Acetate. Acetyl phosphate + H2O <=> Acetate + Orthophosphate (R00317, EC 3.6.1.7). Catalysed by acylphosphatase: YH65_03860.
- Acetate <=> Acetyl adenylate. ATP + Acetate <=> Diphosphate + Acetyl adenylate (R00316, EC 6.2.1.1). Catalysed by acetyl-CoA synthetase: YH65_05995, YH65_06800.
- Acetyl adenylate <=> Acetyl-CoA. Acetyl adenylate + CoA <=> AMP + Acetyl-CoA (R00236, EC 6.2.1.1). Catalysed by acetyl-CoA synthetase: YH65_05995, YH65_06800.
- Pyruvate => Oxaloacetate. ATP + Pyruvate + HCO3- <=> ADP + Orthophosphate + Oxaloacetate (R00344, EC 6.4.1.1). Catalysed by pyruvate carboxylase subunit B: YH65_06485.
- Acetyl-CoA => Malonyl-CoA. ATP + Acetyl-CoA + HCO3- <=> ADP + Orthophosphate + Malonyl-CoA (R00742, EC 6.4.1.2). Catalysed by acetyl-CoA carboxylase carboxyl transferase subunit alpha: YH65_00830; acetyl-CoA carboxylase carboxyl transferase subunit beta: YH65_07410.
- Acetyl-CoA => alpha-Isopropylmalate. alpha-Isopropylmalate + CoA <=> Acetyl-CoA + 3-Methyl-2-oxobutanoic acid + H2O (R01213, EC 2.3.3.13). Catalysed by 2-isopropylmalate synthase: YH65_02200.
- Oxaloacetate <=> Phosphoenolpyruvate. ATP + Oxaloacetate <=> ADP + Phosphoenolpyruvate + CO2 (R00341, EC 4.1.1.49). Catalysed by phosphoenolpyruvate carboxykinase (ATP): YH65_06475.
- Phosphoenolpyruvate => Pyruvate. Nucleoside triphosphate + Pyruvate <=> NDP + Phosphoenolpyruvate (R02320, EC 2.7.1.40). Catalysed by pyruvate kinase: YH65_09045.
- Oxaloacetate => Pyruvate. Oxaloacetate + 2 Sodium cation <=> Pyruvate + CO2 + 2 Sodium cation (R12212, EC 7.2.4.2). Catalysed by oxaloacetate decarboxylase (Na+ extruding) subunit gamma: YH65_06490; carboxybiotin decarboxylase: YH65_06480.
- (S)-Malate <=> Fumarate. (S)-Malate <=> Fumarate + H2O (R01082, EC 4.2.1.2). Catalysed by fumarate hydratase subunit alpha: YH65_08280; fumarate hydratase subunit beta: YH65_08275; fumarate hydratase, class II: fumC (YH65_08270).
- Fumarate => Succinate. Quinone + Succinate <=> Hydroquinone + Fumarate (R02164, EC 1.3.5.1). Catalysed by succinate dehydrogenase flavoprotein subunit: YH65_09145; succinate dehydrogenase iron-sulfur subunit: frdB (YH65_09140); succinate dehydrogenase subunit C: YH65_09150.
- (S)-Malate <=> Oxaloacetate. (S)-Malate + FAD <=> Oxaloacetate + FADH2 (R01257, EC 1.1.5.4). Catalysed by malate dehydrogenase (quinone): YH65_06125.
- (R)-S-Lactoylglutathione => (R)-Lactate. (R)-S-Lactoylglutathione + H2O <=> Glutathione + (R)-Lactate (R01736, EC 3.1.2.6). Catalysed by hydroxyacylglutathione hydrolase: YH65_03670.

Modules complete in this genome
- Phosphate acetyltransferase-acetate kinase pathway, acetyl-CoA => acetate (M00579)
- Pyruvate oxidation, pyruvate => acetyl-CoA (M00307)
